A KEGG organism pathway
Organism: Nomascus leucogenys (northern white-cheeked gibbon) (Eukaryotes > Animals > Mammals > Primates)
Projected from a reference pathway through KEGG orthologs, so not all of it need apply to this organism.

Genes:
- IDE (100593040): insulin-degrading enzyme isoform X1 [K01408; EC 3.4.24.56]
- TNFRSF14 (100605207): tumor necrosis factor receptor superfamily member 14 [K05152]
- NECTIN1 (100599611): nectin-1 isoform X1 [K06081]
- ITGA5 (100606925): integrin alpha-5 [K06484]
- ITGB3 (100593791): integrin beta-3 [K06493]
- NECTIN2 (100592381): nectin-2 isoform X1 [K06531]
- IGF2R (115834474): cation-independent mannose-6-phosphate receptor [K06564]
- PILRB (100588022): paired immunoglobulin-like type 2 receptor [K15411]
- PILRA (100603618): paired immunoglobulin-like type 2 receptor [K15411]

The pathway described above: Virion - Herpesvirus - Nomascus leucogenys (northern white-cheeked gibbon)
KEGG pathway nle03266
Class: Genetic Information Processing > Information processing in viruses
